Propanoyl-CoA Degradation (SMP0477933)

Organism: Alloprevotella tannerae ATCC 51259
Category: Metabolite Pathway / Metabolic
Propagated by homology from SMP0002069

Proteins
Citrate lyase alpha chain

Genes in the diagram
GCWU000325_00049, GCWU000325_01289, citF

Compounds and other labels in the diagram
Adenosine diphosphate; Adenosine triphosphate; Adenosylcobalamin; Carbon dioxide; Electron; Hydrogen carbonate; Hydrogen Ion; Phosphate; Propionic acid; Propionyl-CoA; Protein; R-Methylmalonyl-CoA; S-Methylmalonyl-CoA; Succinic acid; Succinyl-CoA

Summary
The degradation of propanoyl-CoA starts with propanoyl-CoA undergoing a decarboxylase reaction by reacting with hydrogen carbonate and ATP resulting in the release of a phosphate, an ADP, a hydrogen ion and an S-methylmalonyl-CoA. This compound in turn reacts through an epimerase reaction resulting in the release of a R-methylmalonyl-CoA. This compound in turn can undergo a reversible reaction through a methylmalonyl-CoA mutase resulting in the release of a succinyl-CoA. This compound can be converted back to R-methylmalonyl-CoA through a methylmalonyl-CoA mutase. Methylmalonyl-CoA can then be converted into propanoyl-CoA through a methylmalonyl CoA decarboxylase . This compound in turn reacts with a succinate through a propionyl-CoA succinate CoA transferase resulting in the release of a propanoate and a succinyl-CoA.